Coenzyme metabolism > tetrahydrofolate synthesis > p-aminobenzoate synthesis > aminodeoxychorismate synthase
Ostreococcus lucimarinus, MapMan bin assignment (Mercator4 X4, Ensembl Plants 39)

Identifier: 7.5.1.1
Parent bin: Coenzyme metabolism > tetrahydrofolate synthesis > p-aminobenzoate synthesis

Genes assigned to this bin (1):
- OSTLU_42151 (predicted protein)
